4 hydroxyphenylacetate catabolism in Actinobacillus suis ATCC 33415
Subsystem of EMBL GEMs Actinobacillus suis ATCC 33415, a genome-scale metabolic model of Actinobacillus suis ATCC 33415. It holds 5 reactions and 1 gene.
The model file names no subsystems; reactions are grouped by the subsystem or pathway that their identifiers have in BiGG, VMH, KEGG or MetaCyc, so a group may be only a fragment of its pathway.

- H+ + NADH + O2 + 4-Hydroxyphenylacetate → H2O + NAD+ + 3-4-Dihydroxyphenylacetate in the cytosol. 4 hydroxyphenylacetate 3 monooxygenase nadh (EC 1.14.14.9), encoded by hpaC [WP_015674489_1].
- O2 + 3-4-Dihydroxyphenylacetate → H+ + 2-Hydroxy-5-carboxymethylmuconate-Semialdehyde in the cytosol. 3 4 dihydroxyphenylacetate 2 3 dioxygenase (EC 1.13.11.15), no gene assigned.
- H2O + NAD+ + 2-Hydroxy-5-carboxymethylmuconate-Semialdehyde → 2 H+ + NADH + 5-Carboxymethyl-2-hydroxymuconate in the cytosol. 4 carboxy 2 hydroxymuconate 6 semialdehyde dehydrogenase (EC 1.2.1.60), no gene assigned.
- 5-Carboxymethyl-2-hydroxymuconate → 5-Carboxy-2-oxohept-3-enedioate in the cytosol. 5 carboxymethyl 2 hydroxymuconate delta isomerase (EC 5.3.3.10), no gene assigned.
- H+ + 5-Carboxy-2-oxohept-3-enedioate → CO2 + 2-Hydroxyhepta-2-4-dienedioate in the cytosol. 5 carboxy 2 oxohept 3 enedioate decarboxylation, no gene assigned.